EMBL GEMs Listeria fleischmannii subsp coloradonensis TTU M1 001: Pentose phosphate pathway
Organism: Listeria fleischmannii subsp coloradonensis TTU M1 001
9 reactions and 14 genes.
The model file names no subsystems; reactions are grouped by the subsystem or pathway that their identifiers have in BiGG, VMH, KEGG or MetaCyc, so a group may be only a fragment of its pathway.

1. Glucose 6-phosphate dehydrogenase (G6PDH2r), EC 1.1.1.49
   D-Glucose 6-phosphate + NADP+ <=> 6-phospho-D-glucono-1,5-lactone + H+ + NADPH  (cytosol)
   Genes: WP_007547302.1

2. 6-phosphogluconolactonase (PGL), EC 3.1.1.31
   6-phospho-D-glucono-1,5-lactone + H2O => 6-Phospho-D-gluconate + H+  (cytosol)
   Genes: WP_007545246.1

3. Phosphogluconate dehydrogenase (GND), EC 1.1.1.44
   6-Phospho-D-gluconate + NADP+ => CO2 + NADPH + D-Ribulose 5-phosphate  (cytosol)

4. Ribulose 5-phosphate 3-epimerase (RPE), EC 5.1.3.1
   D-Ribulose 5-phosphate <=> D-Xylulose 5-phosphate  (cytosol)
   Genes: WP_007545267.1 or WP_007545390.1 or WP_007545847.1 or WP_007548638.1

5. Transketolase (TKT1), EC 2.2.1.1
   Alpha-D-Ribose 5-phosphate + D-Xylulose 5-phosphate <=> Glyceraldehyde 3-phosphate + Sedoheptulose 7-phosphate  (cytosol)
   Genes: WP_007544271.1 or WP_007548639.1

6. Transaldolase (TALA), EC 2.2.1.2
   Glyceraldehyde 3-phosphate + Sedoheptulose 7-phosphate <=> D-Erythrose 4-phosphate + D-Fructose 6-phosphate  (cytosol)
   Genes: WP_007473156.1 or WP_007547845.1

7. Transketolase (TKT2), EC 2.2.1.1
   D-Erythrose 4-phosphate + D-Xylulose 5-phosphate <=> D-Fructose 6-phosphate + Glyceraldehyde 3-phosphate  (cytosol)
   Genes: WP_007544271.1 or WP_007548639.1

8. Ribose-5-phosphate isomerase (RPI), EC 5.3.1.6
   Alpha-D-Ribose 5-phosphate <=> D-Ribulose 5-phosphate  (cytosol)
   Genes: WP_007543413.1 or WP_007545269.1 or WP_007545848.1

9. Glucose 6 phosphate isomerase (G6PI), EC 5.3.1.9
   D-Glucose 6-phosphate <=> Beta D glucose 6 phosphate  (cytosol)
   Genes: WP_007546013.1